Pyruvate fermentation to lactate in Clostridium grantii DSM 8605

Class: Fermentation. Proteins placed by automatic annotation (unreviewed entries).

Sub-pathway: (S)-lactate from pyruvate
Step 1 of 1: L-lactate dehydrogenase (EC 1.1.1.27). Genes: ldh (SAMN02745207_01417, A0A1M5TQ68), ldh (SAMN02745207_02446, A0A1M5VQJ0)
  (S)-lactate + NAD(+) = pyruvate + NADH + H(+) [RHEA:23444]
